Coenzyme metabolism > thiamine pyrophosphate biosynthesis > thiazole biosynthesis > biosynthetic protein (Thi4)
Musa acuminata, MapMan bin assignment (PLAZA 5.0)

Identifier: 7.2.2.1
Parent bin: Coenzyme metabolism > thiamine pyrophosphate biosynthesis > thiazole biosynthesis

Genes assigned to this bin (2):
- Ma07_g00170
- Ma02_g15890
